One subsystem of EMBL GEMs Marinobacter nanhaiticus D15 8W, a genome-scale metabolic model of Marinobacter nanhaiticus D15 8W: 3 reactions and 2 genes.
The model file names no subsystems; reactions are grouped by the subsystem or pathway that their identifiers have in BiGG, VMH, KEGG or MetaCyc, so a group may be only a fragment of its pathway.

reaction | equation | compartment | EC | gene rule | PMID
L-2,3,4,5-tetrahydrodipicolinate N2-acetyltransferase | Acetyl-CoA + H2O + 2,3,4,5-Tetrahydrodipicolinate => CoA + N-Acetyl-L-2-amino-6-oxopimelate | cytosol | 2.3.1.89 | WP_081614607.1 | -
E N-acetyl-L,L-diaminopimelate aminotransferase | L-Glutamate + N-Acetyl-L-2-amino-6-oxopimelate <=> 2-Oxoglutarate + N6-Acetyl-LL-2,6-diaminoheptanedioate | cytosol | 2.6.1.- | WP_004583222.1 | -
N-acetyl-L,L-diaminopimelate deacetylase | H2O + N6-Acetyl-LL-2,6-diaminoheptanedioate <=> LL-2,6-Diaminoheptanedioate + Acetate | cytosol | 3.5.1.47 | - | -

Subsystem: Lysine biosynthesis